L-leucine biosynthesis in Methyloceanibacter caenitepidi

Class: Amino-acid biosynthesis. Proteins placed by automatic annotation (unreviewed entries).

Sub-pathway: L-leucine from 3-methyl-2-oxobutanoate
Step 1 of 4: 2-isopropylmalate synthase (EC 2.3.3.13). Genes: leuA (GL4_1619, A0A0A8K4Y5)
  3-methyl-2-oxobutanoate + acetyl-CoA + H2O = (2S)-2-isopropylmalate + CoA + H(+) [RHEA:21524]
Step 2 of 4: 3-isopropylmalate dehydratase (EC 4.2.1.33). Genes: leuC (GL4_0077, A0A0A8JXN8), leuD (GL4_0083, A0A0A8K0M4)
  (2R,3S)-3-isopropylmalate = (2S)-2-isopropylmalate [RHEA:32287]
Step 3 of 4: 3-isopropylmalate dehydrogenase (EC 1.1.1.85). Genes: leuB (GL4_0085, A0A0A8JYP8)
  (2R,3S)-3-isopropylmalate + NAD(+) = 4-methyl-2-oxopentanoate + CO2 + NADH [RHEA:32271]
Step 4 of 4: branched-chain-amino-acid transaminase (EC 2.6.1.42). Genes: ilvE (GL4_2687, A0A0A8K5P5)
  L-isoleucine + 2-oxoglutarate = (S)-3-methyl-2-oxopentanoate + L-glutamate [RHEA:24801]
  L-valine + 2-oxoglutarate = 3-methyl-2-oxobutanoate + L-glutamate [RHEA:24813]
  L-leucine + 2-oxoglutarate = 4-methyl-2-oxopentanoate + L-glutamate [RHEA:18321]
